Organism: Apium graveolens. Proteins placed by automatic annotation (unreviewed entries).

Sub-pathway: GMP from XMP (L-Gln route)
Step 1 of 1: GMP synthase (glutamine-hydrolyzing) (EC 6.3.5.2). Genes: AG4045_016018 (A0A6L5B9A1)
  XMP + L-glutamine + ATP + H2O = GMP + L-glutamate + AMP + diphosphate + 2 H(+) [RHEA:11680]

Pathway: GMP biosynthesis (purine metabolism) in Apium graveolens.
